Organism: Halogranum rubrum. Proteins placed by automatic annotation (unreviewed entries).

Member: ethanolamine ammonia-lyase (EC 4.3.1.7). Genes: eutC (SAMN04487950_0358, A0A1I4B6P7), eutB (SAMN04487950_0359, A0A1I4B9G1)
  ethanolamine = acetaldehyde + NH4(+) [RHEA:15313]

Pathway: ethanolamine degradation (amine and polyamine degradation) in Halogranum rubrum.
